Fatty acid biosynthesis in beta proteobacterium KB13

Class: Lipid metabolism. Proteins placed by automatic annotation (unreviewed entries).

Member: enoyl-[acyl-carrier-protein] reductase (NADH) (EC 1.3.1.9). Genes: KB13_399 (B6BTR6)
  a 2,3-saturated acyl-[ACP] + NAD(+) = a (2E)-enoyl-[ACP] + NADH + H(+) [RHEA:10240]
Member: beta-ketoacyl-[acyl-carrier-protein] synthase III (EC 2.3.1.180). Genes: fabH (KB13_262, B6BTW8)
  malonyl-[ACP] + acetyl-CoA + H(+) = 3-oxobutanoyl-[ACP] + CO2 + CoA [RHEA:12080]
Member: 3-hydroxyacyl-[acyl-carrier-protein] dehydratase (EC 4.2.1.59); trans-2-decenoyl-[acyl-carrier-protein] isomerase (EC 5.3.3.14). Genes: fabA (KB13_1314, B6BUF9)
  a (3R)-hydroxyacyl-[ACP] = a (2E)-enoyl-[ACP] + H2O [RHEA:13097]
  (3R)-hydroxydecanoyl-[ACP] = (2E)-decenoyl-[ACP] + H2O [RHEA:41860]
  (2E)-decenoyl-[ACP] = (3Z)-decenoyl-[ACP] [RHEA:23568]
Member: 3-oxoacyl-[acyl-carrier-protein] reductase (EC 1.1.1.100). Genes: fabG (KB13_1284, B6BTX0)
  a (3R)-hydroxyacyl-[ACP] + NADP(+) = a 3-oxoacyl-[ACP] + NADPH + H(+) [RHEA:17397]
Member: beta-ketoacyl-[acyl-carrier-protein] synthase I (EC 2.3.1.41); beta-ketoacyl-[acyl-carrier-protein] synthase II (EC 2.3.1.179). Genes: fabF (KB13_454, B6BTX2)
  a fatty acyl-[ACP] + malonyl-[ACP] + H(+) = a 3-oxoacyl-[ACP] + holo-[ACP] + CO2 [RHEA:22836]
  (9Z)-hexadecenoyl-[ACP] + malonyl-[ACP] + H(+) = 3-oxo-(11Z)-octadecenoyl-[ACP] + holo-[ACP] + CO2 [RHEA:55040]
Other members. Genes: acpP (KB13_606, B6BTX1), accB (KB13_815, B6BVN2)
